Translation factors in Pyramidobacter piscolens CE91-St28

Genome GCF_022846135.1 (Synergistota); 12 of 21 orthologous groups present.

- SUI1, Translation initiation factor 1 (eIF-1/SUI1) (COG0023): MWL86_RS08080 (WP_244388355.1, 120 aa)
- TufA, Translation elongation factor EF-Tu, a GTPase (COG0050): MWL86_RS02945 (WP_009165642.1, 399 aa)
- Pth, Peptidyl-tRNA hydrolase (COG0193; EC 3.1.1.29): MWL86_RS08845 (WP_244388434.1, 197 aa)
- PrfA, Protein chain release factor RF1 (COG0216): MWL86_RS10110 (WP_009165188.1, 358 aa)
- Efp, Translation elongation factor P (EF-P)/translation initiation factor 5A (eIF-5A) (COG0231): MWL86_RS04395 (WP_009164486.1, 191 aa)
- Tsf, Translation elongation factor EF-Ts (COG0264): MWL86_RS08755 (WP_009163809.1, 197 aa)
- InfC, Translation initiation factor IF-3 (COG0290): MWL86_RS07020 (WP_244388213.1, 172 aa)
- InfA, Translation initiation factor IF-1 (COG0361): MWL86_RS03070 (WP_009165402.1, 73 aa)
- FusA, Translation elongation factor EF-G, a GTPase (COG0480): MWL86_RS02940 (WP_244389155.1, 699 aa), MWL86_RS08010 (WP_244388349.1, 694 aa)
- InfB, Translation initiation factor IF-2, a GTPase (COG0532): MWL86_RS04995 (WP_040551123.1, 689 aa)
- PrfB, Protein chain release factor PrfB (COG1186): MWL86_RS02405 (WP_244389080.1, 364 aa)
- SelB, Selenocysteine-specific translation elongation factor SelB (COG3276): MWL86_RS09675 (WP_244388543.1, 639 aa)
Not found in this genome: SUI2 (COG1093), GCD2 (COG1184), eRF1 (COG1503), GCD7 (COG1601), TIF6 (COG1976), EFB1 (COG2092), PrfC (COG4108), TEF1 (COG5256), GCD11 (COG5257)
